MapMan bin: Protein translocation > chloroplast > thylakoid membrane Sec1 translocation system > component SecA1
Species: Chenopodium quinoa
Database: MapMan bin assignment (MapMan store resource 546)
Identifier: 23.1.5.1
Parent bin: Protein translocation > chloroplast > thylakoid membrane Sec1 translocation system

Genes assigned to this bin (2):
- aur62038567-ra
- aur62042009-ra
